Inositol phosphate metabolism - Flavobacterium sp. GSB-24
KEGG pathway flf00562
Organism: Flavobacterium sp. GSB-24 (Prokaryotes > Bacteria > Bacteroidota > Flavobacterium)
Genes are placed on KEGG's reference pathway by orthology. The organism may not use every step.
Only part of this genome's gene assignments is listed here.
Class: Metabolism > Carbohydrate metabolism

[Reactions]
* Glycerone phosphate => D-Glyceraldehyde 3-phosphate. D-Glyceraldehyde 3-phosphate <=> Glycerone phosphate (R01015, EC 5.3.1.1). Catalysed by triosephosphate isomerase (TIM): tpiA (FLGSB24_25930).
